# Enzyme classification > EC_4 lyases > EC_4.4 carbon-sulfur lyase

Organism: Glycine max
Source: MapMan bin assignment (MapMan store resource 533)

Genes assigned to this bin (5):
glyma.03g025100, LOC100811906, LOC100783063, LOC100800539, LOC100783490

Identifier: 50.4.4
Parent bin: Enzyme classification > EC_4 lyases
